Organism: Acidithiobacillus ferridurans. Proteins placed by automatic annotation (unreviewed entries).

Sub-pathway: malonyl-CoA from acetyl-CoA
Step 1 of 1: biotin carboxylase (EC 6.3.4.14). Genes: AFERRID_12130 (A0A2Z6ILU2)
  N(6)-biotinyl-L-lysyl-[protein] + hydrogencarbonate + ATP = N(6)-carboxybiotinyl-L-lysyl-[protein] + ADP + phosphate + H(+) [RHEA:13501]
Step 1 of 1: acetyl-CoA carboxytransferase (EC 2.1.3.15). Genes: accD (AFERRID_02140, A0A2Z6IFB7), accA (AFERRID_22850, A0A2Z6IMN7)
  N(6)-carboxybiotinyl-L-lysyl-[protein] + acetyl-CoA = N(6)-biotinyl-L-lysyl-[protein] + malonyl-CoA [RHEA:54728]

Pathway: malonyl-CoA biosynthesis (lipid metabolism) in Acidithiobacillus ferridurans.
